A KEGG organism pathway
Organism: Sporosarcina ureilytica (Prokaryotes > Bacteria > Bacilli > Sporosarcina)
The steps and any description are KEGG's general ones. This genome's genes are matched to them by orthology.

Genes:
BI350_02940: D-alanine--D-alanine ligase A [K01921; EC 6.3.2.4]
BI350_12920: phospho-N-acetylmuramoyl-pentapeptide-transferase [K01000; EC 2.7.8.13]
BI350_09235: UDP-N-acetylglucosamine--N-acetylmuramyl-(pentapeptide) pyrophosphoryl-undecaprenol N-acetylglucosamine transferase [K02563; EC 2.4.1.227]
BI350_02900: hypothetical protein [K07260; EC 3.4.17.14]

Name of this pathway: Vancomycin resistance - Sporosarcina ureilytica
KEGG pathway surl01502
Class: Human Diseases > Drug resistance: antimicrobial
